Ether lipid metabolism - Alteromonas marina
KEGG pathway amab00565
Organism: Alteromonas marina (Prokaryotes > Bacteria > other Gammaproteobacteria > Alteromonas)
Genes are placed on KEGG's reference pathway by orthology. The organism may not use every step.
Only part of this genome's gene assignments is listed here.
Class: Metabolism > Lipid metabolism

## Reactions
* O-1-Alk-1-enyl-2-acyl-sn-glycero-3-phosphoethanolamine => 1-(1-Alkenyl)-sn-glycero-3-phosphoethanolamine. O-1-Alk-1-enyl-2-acyl-sn-glycero-3-phosphoethanolamine + H2O <=> 1-(1-Alkenyl)-sn-glycero-3-phosphoethanolamine + Carboxylate (R07379, EC 3.1.1.4). Catalysed by phospholipase A1/A2: ACI7YQ_13040; TAG lipase / steryl ester hydrolase / phospholipase A2 / LPA acyltransferase: ACI7YQ_12155.
* 1-Radyl-2-acyl-sn-glycero-3-phosphocholine => 1-Organyl-2-lyso-sn-glycero-3-phosphocholine. 1-Radyl-2-acyl-sn-glycero-3-phosphocholine + H2O <=> 1-Organyl-2-lyso-sn-glycero-3-phosphocholine + Carboxylate (R07387, EC 3.1.1.4). Catalysed by phospholipase A1/A2: ACI7YQ_13040; TAG lipase / steryl ester hydrolase / phospholipase A2 / LPA acyltransferase: ACI7YQ_12155.
